# Mismatch repair - Chryseobacterium lactis
KEGG pathway clac03430
Organism: Chryseobacterium lactis (Prokaryotes > Bacteria > Bacteroidota > Chryseobacterium)
The steps and any description are KEGG's general ones. This genome's genes are matched to them by orthology.
Class: Genetic Information Processing > Replication and repair

DNA mismatch repair (MMR) is a highly conserved biological pathway that plays a key role in maintaining genomic stability. MMR corrects DNA mismatches generated during DNA replication, thereby preventing mutations from becoming permanent in dividing cells. MMR also suppresses homologous recombination and was recently shown to play a role in DNA damage signaling. Defects in MMR are associated with genome-wide instability, predisposition to certain types of cancer including HNPCC, resistance to certain chemotherapeutic agents, and abnormalities in meiosis and sterility in mammalian systems. The Escherichia coli MMR pathway has been extensively studied and is well characterized. In E. coli, the mismatch-activated MutS-MutL-ATP complex licenses MutH to incise the nearest unmethylated GATC sequence. UvrD and an exonuclease generate a gap. This gap is filled by pol III and DNA ligase. The GATC sites are then methylated by Dam. Several human MMR proteins have been identified based on their homology to E. coli MMR proteins. These include human homologs of MutS and MutL. Although E. coli MutS and MutL proteins are homodimers, human MutS and MutL homologs are heterodimers. The role of hemimethylated dGATC sites as a signal for strand discrimination is not conserved from E. coli to human. Human MMR is presumed to be nick-directed in vivo, and is thought to discriminate daughter and template strands using a strand-specific nick.

## Genes
mutS (EG342_05870): DNA mismatch repair protein MutS [K03555]
EG342_23720: DNA mismatch repair protein MutS [K07456]
mutL (EG342_05015): DNA mismatch repair endonuclease MutL [K03572]
EG342_11770: ATP-dependent DNA helicase [K03657; EC 5.6.2.4]
recJ (EG342_08180): single-stranded-DNA-specific exonuclease RecJ [K07462; EC 3.1.-.-]
ssb (EG342_11420): single-stranded DNA-binding protein [K03111]
ssb (EG342_19385): single-stranded DNA-binding protein [K03111]
ssb (EG342_20025): single-stranded DNA-binding protein [K03111]
ssb (EG342_23050): single-stranded DNA-binding protein [K03111]
dnaE (EG342_11270): DNA polymerase III subunit alpha [K02337; EC 2.7.7.7]
EG342_13615: DNA polymerase III subunit alpha [K02337; EC 2.7.7.7]
dnaE (EG342_18375): DNA polymerase III subunit alpha [K02337; EC 2.7.7.7]
dnaE (EG342_22875): DNA polymerase III subunit alpha [K02337; EC 2.7.7.7]
dnaN (EG342_21255): DNA polymerase III subunit beta [K02338; EC 2.7.7.7]
dnaX (EG342_16130): DNA polymerase III subunit gamma/tau [K02343; EC 2.7.7.7]
holA (EG342_15085): DNA polymerase III subunit delta [K02340; EC 2.7.7.7]
EG342_23425: DNA polymerase III subunit delta' [K02341; EC 2.7.7.7]
EG342_00635: 3'-5' exonuclease [K02342; EC 2.7.7.7]
EG342_04345: 3'-5' exonuclease [K02342; EC 2.7.7.7]
EG342_19225: DNA polymerase III subunit epsilon [K02342; EC 2.7.7.7]
ligA (EG342_12245): NAD-dependent DNA ligase LigA [K01972; EC 6.5.1.2]
EG342_11130: DNA adenine methylase [K06223; EC 2.1.1.72]
EG342_22790: DNA adenine methylase [K06223; EC 2.1.1.72]
